Organism: Homo sapiens
Evidence: text mining, prediction, high-throughput screens or automatic expansion of pathway diagrams; not curated as such by hand

Text-mined or predicted regulation:
1. Transcription factors without a cited paper, each regulates transcription of [this gene product]: CEBPA [JASPAR, PAZAR, DoRothEA confidence C]; CTCF, E2F1, E2F4, ETS1, SOX2 [PAZAR, DoRothEA confidence D]; GABPA [ENCODE-proximal]; NR2C2 [HOCOMOCO, ReMap, DoRothEA confidence C]; TEAD2 [ReMap, DoRothEA confidence D]

Target: EIF3M
Identifier: Q7L2H7
Protein name: Eukaryotic translation initiation factor 3 subunit M